23S rRNA modification in Marmoricola solisilvae YR1

Genome GCF_031656915.1 (Actinomycetota); 2 of 12 orthologous groups present.

- RlmN, 23S rRNA A2503 and tRNA A37 adenine C2-methylase RlmN (COG0820; EC 2.1.1.192): Q9R13_RS19735 (WP_310962884.1, 382 aa)
  (1) adenosine(2503) in 23S rRNA + 2 reduced [2Fe-2S]-[ferredoxin] + 2 S-adenosyl-L-methionine = 2-methyladenosine(2503) in 23S rRNA + 5'-deoxyadenosine + L-methionine + 2 oxidized [2Fe-2S]-[ferredoxin] + S-adenosyl-L-homocysteine. (2) adenosine(37) in tRNA + 2 reduced [2Fe-2S]-[ferredoxin] + 2 S-adenosyl-L-methionine = 2-methyladenosine(37) in tRNA + 5'-deoxyadenosine + L-methionine + 2 oxidized [2Fe-2S]-[ferredoxin] + S-adenosyl-L-homocysteine
- RluA, 23S rRNA- or tRNA-specific pseudouridine synthase RluA (COG0564; EC 5.4.99.28;EC 5.4.99.29): Q9R13_RS00090 (WP_310962992.1, 312 aa)
  uridine(32) in tRNA = pseudouridine(32) in tRNA; uridine(746) in 23S rRNA = pseudouridine(746) in 23S rRNA
Not found in this genome: RlmE (COG0293), RlmF (COG3129), RlmH (COG1576), RlmJ (COG2961), RlmK (COG1092), RlmL (COG0116), RlmM (COG2933), RlhA (COG0826), MrnC (COG1939), YhaM (COG3481)
